# Carbohydrate metabolism > starch metabolism > degradation > hydrolysis and phosphorolysis

Organism: Panicum hallii
Source: MapMan bin assignment (PLAZA 5.0)

Carbohydrate metabolism > starch metabolism > degradation > hydrolysis and phosphorolysis > amylase activities (19):
- Pahal.6G235400
- Pahal.4G016400
- Pahal.7G135000
- Pahal.9G202800
- Pahal.2G170800
- Pahal.9G380300
- Pahal.9G610100
- Pahal.1G409700
- Pahal.7G341800
- Pahal.2G289400
- Pahal.2G289600
- Pahal.4G058700
- Pahal.5G182700
- Pahal.2G289500
- Pahal.2G399600
- Pahal.2G399700
- Pahal.1G409600
- Pahal.6G235200
- Pahal.2G133100

Carbohydrate metabolism > starch metabolism > degradation > hydrolysis and phosphorolysis > starch-debranching activities (2):
Pahal.2G297600, Pahal.7G027000

Carbohydrate metabolism > starch metabolism > degradation > hydrolysis and phosphorolysis > plastidial glucanotransferase (DPE1) (1):
- Pahal.2G455100

Carbohydrate metabolism > starch metabolism > degradation > hydrolysis and phosphorolysis > plastidial alpha-glucan phosphorylase (1):
- Pahal.9G081100

Identifier: 3.2.3.3
Parent bin: Carbohydrate metabolism > starch metabolism > degradation
Child terms with annotated genes: Carbohydrate metabolism > starch metabolism > degradation > hydrolysis and phosphorolysis > amylase activities (19); Carbohydrate metabolism > starch metabolism > degradation > hydrolysis and phosphorolysis > starch-debranching activities (2); Carbohydrate metabolism > starch metabolism > degradation > hydrolysis and phosphorolysis > plastidial glucanotransferase (DPE1) (1); Carbohydrate metabolism > starch metabolism > degradation > hydrolysis and phosphorolysis > plastidial alpha-glucan phosphorylase (1)
